Organism: Solanum tuberosum
Source: MapMan bin assignment (PLAZA 5.0)

Genes assigned to this bin (1):
- LOC102583927 (ubiquitin carboxyl-terminal hydrolase 9)

MapMan bin: Protein homeostasis > ubiquitin-proteasome system > ubiquitin-fold protein deconjugation > ubiquitin deconjugation > UBP deubiquitinase activities > deubiquitinase (UBP5/8-11)
Identifier: 19.2.3.1.1.3
Parent bin: Protein homeostasis > ubiquitin-proteasome system > ubiquitin-fold protein deconjugation > ubiquitin deconjugation > UBP deubiquitinase activities
